Organism: Capsicum annuum

Inferred computationally, by protein orthology, from the curated rice pathway; names of forms and residue numbers follow that pathway's proteins.

Steps in order:

Reaction 1: Conversion of L-Val to KIV
Reaction: 2OG + L-Val => KIV + L-Glu
Compartment: mitochondrial matrix
Enzyme or catalyst: LOC107867296, branched-chain-amino-acid:2-oxoglutarate transaminase activity (EC 2.6.1.42)
Where:
  2OG = 2-oxoglutarate(2-)
  L-Val = L-valine zwitterion
  KIV = 3-methyl-2-oxobutanoate
  L-Glu = L-glutamate(1-)
Next: step 2

Reaction 2: Conversion of KIV to ISB-CoA
Reaction: CoA-SH + KIV + NAD+ => CO2 + ISB-CoA + NADH
Compartment: mitochondrial matrix
Enzyme or catalyst: 2-oxoisovalerate dehydrogenase, obsolete branched-chain alpha-keto acid dehydrogenase activity (EC 1.2.1.25)
Where:
  CoA-SH = coenzyme A(4-)
  ISB-CoA = isobutyryl-CoA(4-)
  2-oxoisovalerate dehydrogenase = complex of Homologues of 2-oxoisovalerate dehydrogenase alpha subunit, LOC107854372
  Homologues of 2-oxoisovalerate dehydrogenase alpha subunit = any of T459_16820, T459_16819, LOC107867760, T459_28991, T459_28990
Next: step 3

Reaction 3: Conversion of ISB-CoA to MACR-CoA
Reaction: FAD + ISB-CoA => FADH2 + MACR-CoA
Compartment: mitochondrial matrix
Enzyme or catalyst: Homologues of Isovaleryl-CoA dehydrogenase, 3-methylbutanoyl-CoA dehydrogenase activity (EC 1.3.8.4)
Where:
  MACR-CoA = methacrylyl-CoA(4-)
  Homologues of Isovaleryl-CoA dehydrogenase = any of T459_28796, T459_17998
Next: step 4

Reaction 4: Conversion of MACR-CoA to 3-hydroxy-isobutyryl-CoA
Reaction: H2O + MACR-CoA => 3-hydroxy-isobutyryl-CoA
Compartment: mitochondrial matrix
Enzyme or catalyst: LOC107868222, enoyl-CoA hydratase activity (EC 4.2.1.17)
Where:
  3-hydroxy-isobutyryl-CoA = 3-hydroxy-2-methylpropanoyl-CoA
Next: step 5

Reaction 5: Conversion of 3-hydroxy-isobutyryl-CoA to 3-hydroxy-isobutyrate
Reaction: H2O + 3-hydroxy-isobutyryl-CoA => 3-hydroxy-isobutyrate + CoA-SH
Compartment: mitochondrial matrix
Enzyme or catalyst: T459_25817, 3-hydroxyisobutyryl-CoA hydrolase activity (EC 3.1.2.4)
Where:
  3-hydroxy-isobutyrate = 3-hydroxyisobutyric acid
Next: step 6

Reaction 6: Conversion of 3-hydroxy-isobutyrate to methylmalonate-semialdehyde
Reaction: 3-hydroxy-isobutyrate + NAD+ => NADH + methylmalonate-semialdehyde
Compartment: mitochondrial matrix
Enzyme or catalyst: LOC107853316 [mitochondrial inner membrane], 3-hydroxyisobutyrate dehydrogenase activity (EC 1.1.1.31)
Where:
  methylmalonate-semialdehyde = (S)-methylmalonate semialdehyde
Next: step 7

Reaction 7: Conversion of methylmalonate-semialdehyde to Propionyl-CoA
Reaction: methylmalonate-semialdehyde + CoA-SH + NAD+ => PROP-CoA + CO2 + NADH
Compartment: mitochondrial matrix
Enzyme or catalyst: LOC107840111, methylmalonate-semialdehyde dehydrogenase (acylating, NAD+) activity (EC 1.2.1.27)
Where:
  PROP-CoA = propionyl-CoA(4-)

Genes (13): LOC107840111, LOC107853316, LOC107854372, LOC107867296, LOC107867760, LOC107868222, T459_16819, T459_16820, T459_17998, T459_25817, T459_28796, T459_28990, T459_28991

Name of the pathway: Valine degradation
Plant Reactome R-CAN-1119479; GO: L-valine catabolic process (GO:0006574)

Parent pathway: Amino acid catabolism